AGORA2 Acinetobacter junii CIP 64 5: Benzoate degradation
Organism: Acinetobacter junii CIP 64 5
11 reactions and 11 genes.

- Muconolactone ⇌ 5-Oxo-4,5-dihydrofuran-2-acetate in the cytosol. 2-Oxo-2,5-dihydrofuran-5-acetate delta3-delat2-isomerase (EC 5.3.3.4), encoded by F948_RS06960. MetaNetX MNXR3657.
- 5-Oxo-4,5-dihydrofuran-2-acetate + H2O → 3-Oxoadipate + H+ in the cytosol. 3-oxoadipate enol-lactone hydrolase (EC 3.1.1.24), encoded by F948_RS02220 or F948_RS07010. MetaNetX MNXR4008.
- benzoate + H+ + NADH + O2 → cis-1,2-dihydroxycyclohexa-3,5-diene-1-carboxylate + NAD+ in the cytosol. benzoate 1,2-dioxygenase (EC 1.14.12.10), encoded by F948_RS06975 or F948_RS06970. MetaNetX MNXR986.
- cis-1,2-dihydroxycyclohexa-3,5-diene-1-carboxylate + NAD+ → Catechol + CO2 + H+ + NADH in the cytosol. 1,2-dihydrodihydroxybenzoate dehydrogenase (EC 1.3.1.25), encoded by F948_RS06985. MetaNetX MNXR989.
- Catechol + O2 → cis,cis-Muconate + H+ in the cytosol. catechol 1,2-dioxygenase (EC 1.13.11.1), encoded by (F948_RS06965 or WP_004961950.1) or (F948_RS06965 or WP_004961950.1). MetaNetX MNXR1048.
- cis,cis-Muconate + H+ ⇌ mucolactone in the cytosol. muconate cycloisomerase (EC 5.5.1.1), encoded by F948_RS06955. MetaNetX MNXR3656.
- benzoate + H+ + NADPH + O2 → cis-1,2-dihydroxycyclohexa-3,5-diene-1-carboxylate + NADP+ in the cytosol. Benzoate 1,2-dioxygenase, NADP (EC 1.14.12.10), encoded by F948_RS06975 or F948_RS06970. MetaNetX MNXR16233.
- 2-Carboxy-2,5-dihydro-5-oxofuran-2-acetate + H+ → 5-Oxo-4,5-dihydrofuran-2-acetate + CO2 in the cytosol. 4-carboxymuconolactone decarboxylase (EC 4.1.1.44), encoded by F948_RS05455 or WP_004963038.1. MetaNetX MNXR228.
- 3-Chlorocatechol + O2 ⇌ 2-Chloro-cis,cis-muconate + 2 H+ in the cytosol. catechol:oxygen 1,2-oxidoreductase, encoded by WP_004961950.1 or F948_RS06965.
- O2 + 3,4,6-Trichlorocatechol ⇌ 2 H+ + 2,3,5-Trichloro-cis,cis-muconate in the cytosol. catechol:oxygen 1,2-oxidoreductase, encoded by WP_004961950.1 or F948_RS06965.
- 4-Chlorocatechol + O2 ⇌ 3-Chloro-cis,cis-muconate + 2 H+ in the cytosol. catechol 1,2-dioxygenase, encoded by F948_RS06965 or WP_004961950.1.

Genes: F948_RS06960, F948_RS06975, F948_RS06970, F948_RS06985, F948_RS06965, WP_004961950.1, F948_RS05455, WP_004963038.1, F948_RS06955, F948_RS02220, F948_RS07010